Molybdopterin biosynthesis in Nocardioides JS614

Genome GCF_000015265.1 (Actinomycetota); 10 of 12 orthologous groups present.

- ModA, ABC-type molybdate transport system, periplasmic component (COG0725): NOCA_RS06850 (WP_011754536.1, 252 aa)
- ModB, ABC-type molybdate transport system, permease component (COG4149): NOCA_RS06845 (WP_011754535.1, 255 aa)
- MoaA, GTP 3',8-cyclase MoaA (COG2896; EC 4.1.99.22): NOCA_RS04340 (WP_011754064.1, 329 aa), NOCA_RS14485 (WP_011756011.1, 333 aa)
- MoaC, Molybdenum cofactor biosynthesis enzyme MoaC (COG0315; EC 4.6.1.17): NOCA_RS05430 (WP_011754266.1, 163 aa)
- MoaE, Molybdopterin synthase catalytic subunit MoaE (COG0314; EC 2.8.1.12): NOCA_RS09135 (WP_011754988.1, 141 aa), NOCA_RS26355 (WP_238383411.1, 155 aa)
- MoaD, Molybdopterin synthase sulfur carrier subunit MoaD (COG1977; EC 2.8.1.12): NOCA_RS08045 (WP_011754773.1, 90 aa), NOCA_RS20660 (WP_011757224.1, 648 aa), NOCA_RS21635 (WP_011757413.1, 93 aa)
- MobA, Molybdopterin-guanine dinucleotide biosynthesis protein A (COG0746; EC 2.7.7.77): NOCA_RS02305 (WP_011753678.1, 205 aa)
- ThiF, Molybdopterin biosynthesis adenylyltransferase (COG0476; EC 2.7.7.80): NOCA_RS08865 (WP_011754936.1, 403 aa)
- MoeA, Molybdopterin Mo-transferase (COG0303; EC 2.10.1.1): NOCA_RS05425 (WP_011754265.1, 413 aa)
- MoaB, Molybdopterin adenylyltransferase MoaB/MogA (COG0521; EC 2.7.7.75): NOCA_RS05435 (WP_041547128.1, 156 aa)
Not found in this genome: ModC (COG4148), MobB (COG1763)
